Organism: Mus musculus (translated from human by orthology)

Regulation collected from pathway and interaction resources:
1. Mapk1 (Mitogen-activated protein kinase 1) activates [this gene product] [ACSN, BEL-Large-Corpus, CA1, Cui2007, ELM, HPRD, HPRD-phos, KEGG, KEGG-MEDICUS, Kinexus, NCI-PID, PhosphoNetworks, PhosphoSite, SIGNOR, SignaLink3, Wang, dbPTM, iPTMnet, phosphoELM; PMID 11274345, 12697810, 15187187, 15547943, 16393692, 17052211, 17255949, 19541618, 19565474, 20506250, 9687510, 15568999, 23047924, 11994045, 19651622, 20068231, 14578350, 15302935, 15684425, 17117922, 11018520, 11940578, 12414794, 18267068, 21071413, 23331499]
2. Mapk14 (Mitogen-activated protein kinase 14) activates [this gene product] [ACSN, BEL-Large-Corpus, CA1, Cui2007, ELM, HINT, HPRD, HPRD-phos, InnateDB, IntAct, KEGG-MEDICUS, Kinexus, Lit-BM-17, Macrophage, PhosphoNetworks, PhosphoSite, RLIMS-P, Reactome, SIGNOR, SPIKE, Wang, iPTMnet, phosphoELM; PMID 11274345, 15140942, 15187187, 16393692, 19436832, 20506250, 21614932, 9687510, 15568999, 23047924, 10922375, 33961781, 11994045, 14578350, 19651622, 20068231, 11157753, 20936779, 15302935, 15684425, 17117922, 26186194, 18813292, 19940164]
3. Mapk3 (Mitogen-activated protein kinase 3) activates [this gene product] [ACSN, Cui2007, HPRD, HPRD-phos, KEGG-MEDICUS, Kinexus, Macrophage, NCI-PID, PhosphoNetworks, PhosphoSite, SIGNOR, SPIKE, Wang, iPTMnet, phosphoELM; PMID 11274345, 12697810, 15187187, 15547943, 16393692, 17052211, 17255949, 19541618, 19565474, 20506250, 11994045, 19651622, 20068231, 14578350, 15302935, 15568999, 15684425, 18813292, 11018520, 12414794, 11891214, 19251839]
4. Mapk11 (Mitogen-activated protein kinase 11) activates [this gene product] [ACSN, Cui2007, HPRD, Reactome, SIGNOR, SignaLink3, Wang, iPTMnet; PMID 11274345, 15140942, 15187187, 16393692, 19436832, 20506250, 21614932, 9687510, 21071413, 23331499]
5. Mapk12 (Mitogen-activated protein kinase 12) activates [this gene product] [ACSN, Wang; PMID 11274345, 15140942, 15187187, 16393692, 19436832, 20506250, 21614932]
6. Mapk13 (Mitogen-activated protein kinase 13) activates [this gene product] [ACSN, Wang; PMID 11274345, 15140942, 15187187, 16393692, 19436832, 20506250, 21614932]
7. [this gene product] ([this gene product]) activates [this gene product] [HINT, Kinexus, NetPath, PhosphoSite, SIGNOR, dbPTM, iPTMnet, phosphoELM; PMID 20382163, 35859861, 15302935, 15568999, 15684425, 12628924, 19690332]
8. Csnk2a1 (Casein kinase II subunit alpha) acts on [this gene product] [PhosphoSite, iPTMnet, phosphoELM; PMID 20044958]
9. Myc (Myc proto-oncogene protein) inhibits [this gene product] [SPIKE; PMID 17093053]
10. Signalling regulators without a cited paper, each activates [this gene product]: Ephb2 [KEGG]; Lpar4 [Wang]; Map2k1, Mapkapk2 [Cui2007, Wang]
11. Ar (Androgen receptor) regulates transcription of [this gene product] [HTRIdb; PMID 20610535]
12. Foxp3 (Forkhead box protein P3) regulates transcription of [this gene product] [HTRIdb; PMID 20554955]
13. Nr3c1 (Glucocorticoid receptor) induces transcription of [this gene product] [ExTRI, NTNU.Curated; PMID 23831393]
14. Transcription factors without a cited paper, each regulates transcription of [this gene product]: Myc [KEGG, RegNetwork, TRED, DoRothEA confidence D]
15. Phosphorylation at Ser211 by [this gene product] [KEA, PhosphoSite, SIGNOR, phosphoELM; PMID 15568999]
16. Phosphorylation at Ser359 by Mapk1 [BEL-Large-Corpus, KEA, NCI-PID, PhosphoNetworks, PhosphoSite, SIGNOR, dbPTM, phosphoELM; PMID 11994045, 15568999, 11018520, 11940578, 12414794, 9687510]; Mapk3 [KEA, NCI-PID, PhosphoNetworks, PhosphoSite, SIGNOR, phosphoELM; PMID 11994045, 15568999, 11018520, 12414794]; Mapk14 [BEL-Large-Corpus, KEA, PhosphoNetworks, PhosphoSite, Reactome, SIGNOR, phosphoELM; PMID 11994045, 15568999]; Mapk11 [Reactome, SIGNOR; PMID 9687510]
17. Phosphorylation at Ser375 by Mapk3 [HPRD, KEA, PhosphoSite, SIGNOR, phosphoELM; PMID 11994045, 19651622, 20068231, 14578350, 15302935, 15568999, 15684425]; Mapk1 [HPRD, KEA, PhosphoSite, SIGNOR, phosphoELM; PMID 11994045, 19651622, 20068231, 14578350, 15302935, 15568999, 15684425]; Mapk14 [HPRD, KEA, PhosphoSite, Reactome, SIGNOR, phosphoELM; PMID 11994045, 19651622, 20068231, 14578350, 15302935, 15568999, 15684425]; [this gene product] [HPRD, KEA, PhosphoSite, RLIMS-P, SIGNOR, phosphoELM; PMID 15302935, 15568999, 15684425, 26030901, 26305102]
18. Phosphorylation at Ser380 by [this gene product] [HPRD, KEA, PhosphoSite, SIGNOR, phosphoELM; PMID 15568999]
19. Phosphorylation at Thr645 by Mapk1 [HPRD, KEA, NCI-PID, PhosphoNetworks, PhosphoSite, SIGNOR, dbPTM, phosphoELM; PMID 11994045, 14578350, 15568999, 11018520, 11940578, 12414794, 18267068]; Mapk3 [HPRD, KEA, NCI-PID, PhosphoNetworks, PhosphoSite, SIGNOR, phosphoELM; PMID 11994045, 14578350, 15568999, 11018520, 12414794]; Mapk14 [BEL-Large-Corpus, HPRD, KEA, PhosphoNetworks, PhosphoSite, Reactome, SIGNOR, phosphoELM; PMID 11994045, 14578350, 15568999]; Mapk11 [Reactome, SIGNOR; PMID 9687510]
20. Phosphorylation at Ser757 by Csnk2a1 [PhosphoSite]
21. Phosphorylation at Ser758 by [this gene product] [KEA, PhosphoSite, SIGNOR, phosphoELM; PMID 15568999]; Csnk2a1 [PhosphoSite, phosphoELM]
22. Phosphorylation at Ser759 by Csnk2a1 [PhosphoSite]
23. Phosphorylation at Ser761 by Csnk2a1 [PhosphoSite]
24. Phosphorylation at Thr764 by Mapk1 [KEA, PhosphoSite, dbPTM; PMID 17117922]; Mapk14 [KEA, PhosphoSite, RLIMS-P; PMID 17117922]; Mapk11 [SIGNOR; PMID 9687510]
25. Phosphorylation at Ser814 by [this gene product] [KEA, PhosphoSite, SIGNOR, phosphoELM; PMID 15568999]
26. Phosphorylation at Ser816 by [this gene product] [KEA, PhosphoSite, SIGNOR, phosphoELM; PMID 15568999]
27. Phosphorylation at Ser822 by [this gene product] [SIGNOR; PMID 15568999]
28. Binding partners, no direction known: Csnk2b [HINT, IntAct; PMID 32707033, 33961781, 21988832]; Map3k20 [InnateDB, IntAct, Lit-BM-17; PMID 21988832]

Target: Rps6ka5
Identifier: Q8C050
Protein name: Ribosomal protein S6 kinase alpha-5